DTDP-L-rhamnose biosynthesis in Polynucleobacter antarcticus

Class: Carbohydrate biosynthesis. Proteins placed by automatic annotation (unreviewed entries).

Member: dTDP-4-dehydrorhamnose 3,5-epimerase (EC 5.1.3.13). Genes: rfbC (DCO16_01590, A0A6M9PQX8)
  dTDP-4-dehydro-6-deoxy-alpha-D-glucose = dTDP-4-dehydro-beta-L-rhamnose [RHEA:16969]
Member: dTDP-4-dehydrorhamnose reductase (EC 1.1.1.133). Genes: rfbD (DCO16_01580, A0A6M9PVD4)
  dTDP-beta-L-rhamnose + NADP(+) = dTDP-4-dehydro-beta-L-rhamnose + NADPH + H(+) [RHEA:21796]
